One subsystem of AGORA2 Megasphaera massiliensis NP3, a genome-scale metabolic model of Megasphaera massiliensis NP3, version 2.01: 14 reactions and 6 genes.
Reactions are grouped by the subsystem they have in other AGORA2 strains.

1. 1-deoxy-D-xylulose 5-phosphate synthase, EC 4.1.3.37
   Glyceraldehyde 3-phosphate + H+ + Pyruvate -> CO2 + 1-deoxy-D-xylulose 5-phosphate  (cytoplasm)

2. 1-deoxy-D-xylulose reductoisomerase, reversible, EC 1.1.1.267
   1-deoxy-D-xylulose 5-phosphate + H+ + NADPH <-> 2-C-methyl-D-erythritol 4-phosphate + NADP+  (cytoplasm)
   Genes: TX77_RS07195

3. 2-C-methyl-D-erythritol 4-phosphate cytidylyltransferase, EC 2.7.7.60
   2-C-methyl-D-erythritol 4-phosphate + CTP + H+ -> 4-(cytidine 5-diphospho)-2-C-methyl-D-erythritol + Diphosphate  (cytoplasm)
   Genes: TX77_RS03905

4. 4-(cytidine 5-diphospho)-2-C-methyl-D-erythritol kinase, EC 2.7.1.148
   4-(cytidine 5-diphospho)-2-C-methyl-D-erythritol + ATP -> 2-phospho-4-(cytidine 5-diphospho)-2-C-methyl-D-erythritol + ADP + H+  (cytoplasm)
   Genes: TX77_RS09195

5. 2-C-methyl-D-erythritol 2,4-cyclodiphosphate synthase, EC 4.6.1.12
   2-phospho-4-(cytidine 5-diphospho)-2-C-methyl-D-erythritol -> 2-C-methyl-D-erythritol 2,4-cyclodiphosphate + CMP  (cytoplasm)
   Genes: TX77_RS03905

6. 2C-methyl-D-erythritol 2,4 cyclodiphosphate dehydratase, EC 1.17.7.1
   2-C-methyl-D-erythritol 2,4-cyclodiphosphate + NADH -> 1-hydroxy-2-methyl-2-(E)-butenyl 4-diphosphate + H2O + NAD+  (cytoplasm)
   Genes: TX77_RS07185

7. 1-hydroxy-2-methyl-2-(E)-butenyl 4-diphosphate reductase (dmpp), EC 1.17.1.2
   1-hydroxy-2-methyl-2-(E)-butenyl 4-diphosphate + H+ + NADH -> Dimethylallyl diphosphate + H2O + NAD+  (cytoplasm)
   Genes: TX77_RS02480

8. 4-hydroxy-3-methylbut-2-enyl diphosphate reductase (NADP), reversible, EC 1.17.1.2
   1-hydroxy-2-methyl-2-(E)-butenyl 4-diphosphate + H+ + NADPH <-> Dimethylallyl diphosphate + H2O + NADP+  (cytoplasm)
   Genes: TX77_RS02480

9. 1-hydroxy-2-methyl-2-(E)-butenyl 4-diphosphate reductase (ipdp), EC 1.17.1.2
   1-hydroxy-2-methyl-2-(E)-butenyl 4-diphosphate + H+ + NADH -> H2O + Isopentenyl diphosphate + NAD+  (cytoplasm)
   Genes: TX77_RS02480

10. geranylgeranyltranstransferase, EC 2.5.1.81
   2-trans,6-trans,10-trans-geranylgeranyl diphosphate(3-) + Isopentenyl diphosphate -> all-trans-Pentaprenyl diphosphate + Diphosphate  (cytoplasm)
   Genes: TX77_RS00660

11. trans-pentaprenyltranstransferase, EC 2.5.1.90
   Isopentenyl diphosphate + all-trans-Pentaprenyl diphosphate -> all-trans-Hexaprenyl diphosphate + Diphosphate  (cytoplasm)
   Genes: TX77_RS00660

12. trans-hexaprenyltranstransferase, EC 2.5.1.30
   all-trans-Hexaprenyl diphosphate + Isopentenyl diphosphate -> all-trans-Heptaprenyl diphosphate + Diphosphate  (cytoplasm)
   Genes: unknown gene and TX77_RS00660

13. all-trans-Heptaprenyltransferase, EC 2.5.1.90
   all-trans-Heptaprenyl diphosphate + Isopentenyl diphosphate -> all-trans-Octaprenyl diphosphate + Diphosphate  (cytoplasm)

14. isopentenyl-diphosphateNAD(P)+ oxidoreductase, EC 1.17.1.2
   1-hydroxy-2-methyl-2-(E)-butenyl 4-diphosphate + H+ + NADPH -> H2O + Isopentenyl diphosphate + NADP+  (cytoplasm)
   Genes: TX77_RS02480

Subsystem: Terpenoid backbone biosynthesis